7,8-dihydroneopterin triphosphate biosynthesis in Denitrovibrio acetiphilus DSM 12809

Class: Cofactor biosynthesis. Proteins placed by automatic annotation (unreviewed entries).

Sub-pathway: 7,8-dihydroneopterin triphosphate from GTP
Step 1 of 1: GTP cyclohydrolase I (EC 3.5.4.16). Genes: folE2 (Dacet_2409, D4H3R9)
  GTP + H2O = 7,8-dihydroneopterin 3'-triphosphate + formate + H(+) [RHEA:17473]
